A KEGG organism pathway
Organism: Acidiferrobacter sp. SPIII_3 (Prokaryotes > Bacteria > other Gammaproteobacteria > Acidiferrobacter)
Projected from a reference pathway through KEGG orthologs, so not all of it need apply to this organism.

[Reactions]
1-Hydroxymethylnaphthalene => 1-Naphthaldehyde. 1-Hydroxymethylnaphthalene + NAD+ <=> 1-Naphthaldehyde + NADH + H+ (R06917, EC 1.1.1.1). Catalysed by S-(hydroxymethyl)glutathione dehydrogenase / alcohol dehydrogenase: C4901_12330.
(2-Naphthyl)methanol => 2-Naphthaldehyde. (2-Naphthyl)methanol + NAD+ <=> 2-Naphthaldehyde + NADH + H+ (R06927, EC 1.1.1.1). Catalysed by S-(hydroxymethyl)glutathione dehydrogenase / alcohol dehydrogenase: C4901_12330.

This pathway is Naphthalene degradation - Acidiferrobacter sp. SPIII_3.
KEGG pathway acii00626
Class: Metabolism > Xenobiotics biodegradation and metabolism
